A KEGG organism pathway
Organism: Cupriavidus pinatubonensis JMP134 (Prokaryotes > Bacteria > Betaproteobacteria > Cupriavidus)
Genes are placed on KEGG's reference pathway by orthology. The organism may not use every step.

## Genes
Reut_A2342: Heat shock protein Hsp90:ATP-binding region, ATPase-like protein [K04079]
Reut_A1149: Heat shock protein Hsp20 [K13993]
Reut_A1219: heat shock protein Hsp20 [K13993]
Reut_B5150: Heat shock protein Hsp20 [K13993]

The pathway described above: Protein processing in endoplasmic reticulum - Cupriavidus pinatubonensis JMP134
KEGG pathway reu04141
Class: Genetic Information Processing > Folding, sorting and degradation
